Glutathione metabolism in Streptomyces ficellus

Class: Sulfur metabolism. Proteins placed by automatic annotation (unreviewed entries).

Member: gamma-glutamyltransferase (EC 2.3.2.2); glutathione gamma-glutamate hydrolase (EC 3.4.19.13). Genes: ggt (EIZ62_05640, A0A6I6F4J8)
  an N-terminal (5-L-glutamyl)-[peptide] + an alpha-amino acid = 5-L-glutamyl amino acid + an N-terminal L-alpha-aminoacyl-[peptide] [RHEA:23904]
  an S-substituted glutathione + H2O = an S-substituted L-cysteinylglycine + L-glutamate [RHEA:59468]
  glutathione + H2O = L-cysteinylglycine + L-glutamate [RHEA:28807]
